Organism: Pisum sativum
Source: MapMan bin assignment (PLAZA 5.0)

Genes assigned to this bin (1):
- Psat6g060000

MapMan bin: Cell cycle organisation > organelle division > plastid division > thylakoid integrity regulatory factor (FZL)
Identifier: 13.6.1.7
Parent bin: Cell cycle organisation > organelle division > plastid division
